A KEGG organism pathway
Organism: Pseudomonas lijiangensis (Prokaryotes > Bacteria > other Gammaproteobacteria > Pseudomonas)
Genes are placed on KEGG's reference pathway by orthology. The organism may not use every step.

[Reaction sequence 1]
(1) L-Glutamate => gamma-L-Glutamyl-L-cysteine. ATP + L-Glutamate + L-Cysteine <=> ADP + Orthophosphate + gamma-L-Glutamyl-L-cysteine (R00894, EC 6.3.2.2). Catalysed by glutamate---cysteine ligase: gshA (KQP88_23800).
(2) gamma-L-Glutamyl-L-cysteine => Glutathione. ATP + gamma-L-Glutamyl-L-cysteine + Glycine <=> ADP + Orthophosphate + Glutathione (R00497, EC 6.3.2.3). Catalysed by glutathione synthase: gshB (KQP88_23080).

[Further reactions]
* 5-Oxoproline => L-Glutamate. ATP + 5-Oxoproline + 2 H2O <=> ADP + Orthophosphate + L-Glutamate (R00251, EC 3.5.2.9). Catalysed by 5-oxoprolinase (ATP-hydrolysing) subunit A: KQP88_13680, KQP88_18890; 5-oxoprolinase (ATP-hydrolysing) subunit C: KQP88_13670.
* NADPH + Glutathione disulfide => NADP+ + Glutathione. 2 Glutathione + NADP+ <=> Glutathione disulfide + NADPH + H+ (R00115, EC 1.8.1.7). Catalysed by glutathione reductase (NADPH): gorA (KQP88_11010).
* Glutathione => Glutathione disulfide. Hydrogen peroxide + 2 Glutathione <=> Glutathione disulfide + 2 H2O (R00274, EC 1.11.1.9). Catalysed by glutathione peroxidase: KQP88_04505, KQP88_17610, KQP88_17895.
* Glutathione => Cys-Gly + L-Glutamate. Glutathione + H2O <=> Cys-Gly + L-Glutamate (R00494, EC 3.4.19.13). Catalysed by gamma-glutamyltranspeptidase / glutathione hydrolase: ggt (KQP88_03365), KQP88_08995.
* Cys-Gly => Glycine + L-Cysteine. Cys-Gly + H2O <=> L-Cysteine + Glycine (R00899, EC 3.4.11.1, 3.4.11.2). Catalysed by leucyl aminopeptidase: KQP88_04985; aminopeptidase N: pepN (KQP88_16280).
* Glutathione + L-Amino acid => (5-L-Glutamyl)-L-amino acid + Cys-Gly. Glutathione + L-Amino acid <=> Cys-Gly + (5-L-Glutamyl)-L-amino acid (R01262, EC 2.3.2.2). Catalysed by gamma-glutamyltranspeptidase / glutathione hydrolase: ggt, KQP88_08995.
* RX + Glutathione => R-S-Glutathione. RX + Glutathione <=> Halide + R-S-Glutathione (R03522, EC 2.5.1.18). Catalysed by glutathione S-transferase: KQP88_01000, KQP88_06730, KQP88_08075, KQP88_11985, KQP88_16595, KQP88_19865.
* R-S-Glutathione => R-S-Cysteinylglycine + L-Glutamate. R-S-Glutathione + H2O <=> R-S-Cysteinylglycine + L-Glutamate (R03916, EC 2.3.2.2). Catalysed by gamma-glutamyltranspeptidase / glutathione hydrolase: ggt, KQP88_08995.
* R-S-Cysteinylglycine => S-Substituted L-cysteine + Glycine. R-S-Cysteinylglycine + H2O <=> S-Substituted L-cysteine + Glycine (R04951, EC 3.4.11.1, 3.4.11.2). Catalysed by leucyl aminopeptidase: KQP88_04985; aminopeptidase N: pepN.
* Glutathione <=> Cys-Gly + 5-Oxoproline (R11861, EC 4.3.2.7). Catalysed by glutathione-specific gamma-glutamylcyclotransferase: KQP88_01170.
* NADP+ => NADPH. Isocitrate + NADP+ <=> 2-Oxoglutarate + CO2 + NADPH + H+ (R00267, EC 1.1.1.42). Catalysed by isocitrate dehydrogenase: KQP88_08840, icd (KQP88_08845).
* NADP+ => NADPH. 6-Phospho-D-gluconate + NADP+ <=> D-Ribulose 5-phosphate + CO2 + NADPH + H+ (R01528, EC 1.1.1.44). Catalysed by 6-phosphogluconate dehydrogenase: gnd (KQP88_10960).
* NADP+ => NADPH. beta-D-Glucose 6-phosphate + NADP+ <=> D-Glucono-1,5-lactone 6-phosphate + NADPH + H+ (R02736, EC 1.1.1.363, 1.1.1.49). Catalysed by glucose-6-phosphate 1-dehydrogenase: zwf (KQP88_05125), zwf (KQP88_10965).
* L-Ornithine => Putrescine. L-Ornithine <=> Putrescine + CO2 (R00670, EC 4.1.1.17). Catalysed by ornithine decarboxylase: KQP88_03415.
* Putrescine => Spermidine. S-Adenosylmethioninamine + Putrescine <=> 5'-Methylthioadenosine + Spermidine (R01920, EC 2.5.1.16). Catalysed by spermidine synthase: speE (KQP88_08185).
* Cadaverine => Aminopropylcadaverine. S-Adenosylmethioninamine + Cadaverine <=> 5'-Methylthioadenosine + Aminopropylcadaverine (R08359, EC 2.5.1.16). Catalysed by spermidine synthase: speE.

Name of this pathway: Glutathione metabolism - Pseudomonas lijiangensis
KEGG pathway plij00480
Class: Metabolism > Metabolism of other amino acids

[Modules complete in this genome]
* Glutathione biosynthesis, glutamate => glutathione (M00118)
